Clusters of the STRING functional association network
Organism: Corchorus capsularis

Mixed, incl. Seed maturation protein, and Tetraspani, plant: CCACVL1_29878, CCACVL1_27598, CCACVL1_27010, CCACVL1_26054, CCACVL1_24469, CCACVL1_24079, CCACVL1_23445, CCACVL1_21804, CCACVL1_20273, CCACVL1_20257, CCACVL1_19406, CCACVL1_18503, CCACVL1_18373, CCACVL1_18109, CCACVL1_17689, CCACVL1_16426, CCACVL1_14894, CCACVL1_14896, CCACVL1_14503, CCACVL1_14455, CCACVL1_14313, CCACVL1_13511, CCACVL1_12779, CCACVL1_12740, CCACVL1_12196, CCACVL1_11688, CCACVL1_10207, CCACVL1_09029, CCACVL1_06316, CCACVL1_05655, CCACVL1_01569
Mostly uncharacterized, incl. Zeta toxin, and F-box protein FBS1-like: CCACVL1_27598, CCACVL1_27010, CCACVL1_26054, CCACVL1_20273, CCACVL1_20257, CCACVL1_18109, CCACVL1_17689, CCACVL1_16426, CCACVL1_14894, CCACVL1_14313, CCACVL1_13511, CCACVL1_12196, CCACVL1_10207, CCACVL1_09029, CCACVL1_06316, CCACVL1_01569
Mostly uncharacterized, incl. Zeta toxin, and F-box protein FBS1-like: CCACVL1_27598, CCACVL1_27010, CCACVL1_20273, CCACVL1_18109, CCACVL1_16426, CCACVL1_14894, CCACVL1_13511, CCACVL1_12196, CCACVL1_10207, CCACVL1_09029, CCACVL1_01569
Mixed, incl. Zeta toxin, and RF2-like transcription factor, bZIP domain: CCACVL1_27598, CCACVL1_20273, CCACVL1_18109, CCACVL1_16426, CCACVL1_12196, CCACVL1_09029
Parallel beta-helix repeat, and Pectate lyase activity: CCACVL1_28511, CCACVL1_27894, CCACVL1_23320, CCACVL1_11783, CCACVL1_08661, CCACVL1_07597
Mixed, incl. Seed maturation protein, and Tetraspani, plant: CCACVL1_29878, CCACVL1_24469, CCACVL1_23445, CCACVL1_21804, CCACVL1_19406, CCACVL1_18503, CCACVL1_18373, CCACVL1_14896, CCACVL1_14503, CCACVL1_14455, CCACVL1_12779, CCACVL1_12740, CCACVL1_11688, CCACVL1_05655
Mixed, incl. Tetraspanin, conserved site, and Tetraspani, plant: CCACVL1_29878, CCACVL1_23445, CCACVL1_18503, CCACVL1_18373, CCACVL1_12740, CCACVL1_11688, CCACVL1_05655
Mixed, incl. Domain of unknown function (DUF4220), and Protein of unknown function (DUF295): CCACVL1_30046, CCACVL1_29801, CCACVL1_29333, CCACVL1_29176, CCACVL1_28362, CCACVL1_28359, CCACVL1_28366, CCACVL1_26930, CCACVL1_26603, CCACVL1_26219, CCACVL1_24742, CCACVL1_24741, CCACVL1_24723, CCACVL1_24132, CCACVL1_24096, CCACVL1_24009, CCACVL1_23519, CCACVL1_22219, CCACVL1_21433, CCACVL1_18740, CCACVL1_18718, CCACVL1_18716, CCACVL1_18719, CCACVL1_18720, CCACVL1_18341, CCACVL1_18415, CCACVL1_18272, CCACVL1_17406, CCACVL1_16090, CCACVL1_15081, CCACVL1_14897, CCACVL1_14246, CCACVL1_13706, CCACVL1_13698, CCACVL1_13436, CCACVL1_13240, CCACVL1_13241, CCACVL1_13099, CCACVL1_11715, CCACVL1_10869, CCACVL1_10317, CCACVL1_08797, CCACVL1_08755, CCACVL1_08756, CCACVL1_08726, CCACVL1_08725, CCACVL1_07665, CCACVL1_07661, CCACVL1_06051, CCACVL1_05291, CCACVL1_05175, CCACVL1_04886, CCACVL1_02375, CCACVL1_01162, CCACVL1_01161, CCACVL1_00602
Mixed, incl. Domain of unknown function (DUF4220), and Protein of unknown function (DUF295): CCACVL1_30046, CCACVL1_29801, CCACVL1_29333, CCACVL1_29176, CCACVL1_28362, CCACVL1_28359, CCACVL1_28366, CCACVL1_26930, CCACVL1_26603, CCACVL1_24723, CCACVL1_24132, CCACVL1_24096, CCACVL1_24009, CCACVL1_23519, CCACVL1_22219, CCACVL1_21433, CCACVL1_18740, CCACVL1_18718, CCACVL1_18716, CCACVL1_18719, CCACVL1_18720, CCACVL1_18341, CCACVL1_18415, CCACVL1_18272, CCACVL1_17406, CCACVL1_16090, CCACVL1_15081, CCACVL1_14246, CCACVL1_13706, CCACVL1_13698, CCACVL1_13240, CCACVL1_13241, CCACVL1_13099, CCACVL1_11715, CCACVL1_10869, CCACVL1_10317, CCACVL1_07665, CCACVL1_07661, CCACVL1_06051, CCACVL1_05175, CCACVL1_02375, CCACVL1_01162, CCACVL1_01161, CCACVL1_00602
Mixed, incl. Domain of unknown function (DUF4220), and Protein of unknown function (DUF295): CCACVL1_30046, CCACVL1_29801, CCACVL1_29333, CCACVL1_29176, CCACVL1_28362, CCACVL1_28359, CCACVL1_28366, CCACVL1_26603, CCACVL1_24723, CCACVL1_24009, CCACVL1_23519, CCACVL1_22219, CCACVL1_21433, CCACVL1_18740, CCACVL1_18718, CCACVL1_18716, CCACVL1_18720, CCACVL1_18415, CCACVL1_18272, CCACVL1_17406, CCACVL1_16090, CCACVL1_15081, CCACVL1_14246, CCACVL1_13706, CCACVL1_13698, CCACVL1_13240, CCACVL1_13241, CCACVL1_13099, CCACVL1_11715, CCACVL1_10869, CCACVL1_07661, CCACVL1_06051, CCACVL1_05175, CCACVL1_02375, CCACVL1_01162, CCACVL1_00602
Mixed, incl. Domain of unknown function (DUF4220), and Protein of unknown function (DUF295): CCACVL1_30046, CCACVL1_29801, CCACVL1_29333, CCACVL1_29176, CCACVL1_28362, CCACVL1_28359, CCACVL1_28366, CCACVL1_26603, CCACVL1_24723, CCACVL1_23519, CCACVL1_22219, CCACVL1_21433, CCACVL1_18740, CCACVL1_18718, CCACVL1_18716, CCACVL1_18720, CCACVL1_18415, CCACVL1_18272, CCACVL1_17406, CCACVL1_16090, CCACVL1_15081, CCACVL1_14246, CCACVL1_13706, CCACVL1_13241, CCACVL1_13099, CCACVL1_11715, CCACVL1_07661, CCACVL1_06051, CCACVL1_02375, CCACVL1_01162, CCACVL1_00602
Mixed, incl. Domain of unknown function (DUF4220), and Protein of unknown function (DUF295): CCACVL1_30046, CCACVL1_29801, CCACVL1_29176, CCACVL1_28362, CCACVL1_28359, CCACVL1_28366, CCACVL1_24723, CCACVL1_23519, CCACVL1_22219, CCACVL1_21433, CCACVL1_18740, CCACVL1_18718, CCACVL1_18716, CCACVL1_18720, CCACVL1_18415, CCACVL1_18272, CCACVL1_17406, CCACVL1_16090, CCACVL1_15081, CCACVL1_14246, CCACVL1_13241, CCACVL1_13099, CCACVL1_11715, CCACVL1_06051, CCACVL1_02375, CCACVL1_01162
Mixed, incl. Domain of unknown function (DUF4220), and Protein of unknown function (DUF295): CCACVL1_30046, CCACVL1_29801, CCACVL1_29176, CCACVL1_28362, CCACVL1_28359, CCACVL1_28366, CCACVL1_24723, CCACVL1_23519, CCACVL1_22219, CCACVL1_21433, CCACVL1_18740, CCACVL1_18718, CCACVL1_18716, CCACVL1_18272, CCACVL1_16090, CCACVL1_13241, CCACVL1_13099, CCACVL1_11715, CCACVL1_06051, CCACVL1_02375, CCACVL1_01162
Mixed, incl. Domain of unknown function (DUF4220), and Protein of unknown function (DUF295): CCACVL1_30046, CCACVL1_29801, CCACVL1_28359, CCACVL1_24723, CCACVL1_23519, CCACVL1_22219, CCACVL1_21433, CCACVL1_18740, CCACVL1_18718, CCACVL1_18716, CCACVL1_18272, CCACVL1_16090, CCACVL1_13099, CCACVL1_06051, CCACVL1_02375, CCACVL1_01162
Mixed, incl. Shugoshin, plant, and Late embryogenesis abundant protein: CCACVL1_29801, CCACVL1_28359, CCACVL1_22219, CCACVL1_21433, CCACVL1_18272, CCACVL1_13099, CCACVL1_06051
Domain of unknown function (DUF4220), and Protein of unknown function (DUF295): CCACVL1_24723, CCACVL1_23519, CCACVL1_18740, CCACVL1_18716, CCACVL1_02375
NADP biosynthetic process, and Protein of unknown function (DUF295): CCACVL1_18720, CCACVL1_18415, CCACVL1_17406, CCACVL1_15081, CCACVL1_14246
Mixed, incl. EDS1, EP domain, and Dimerisation domain: CCACVL1_29333, CCACVL1_26603, CCACVL1_13706, CCACVL1_07661, CCACVL1_00602
Mixed, incl. Metallothionein, and EDS1, EP domain: CCACVL1_24009, CCACVL1_13698, CCACVL1_13240, CCACVL1_10869, CCACVL1_05175
Mixed, incl. Glucose/Sorbosone dehydrogenase, and Proline-rich nuclear receptor coactivator motif: CCACVL1_24742, CCACVL1_24741, CCACVL1_14897, CCACVL1_08756, CCACVL1_08725, CCACVL1_04886
Mixed, incl. ELM2 domain, and Negative regulation of ubiquitin protein ligase activity: CCACVL1_25801, CCACVL1_22860, CCACVL1_18869, CCACVL1_18701, CCACVL1_18523, CCACVL1_13222, CCACVL1_11486, CCACVL1_06594, CCACVL1_04511, CCACVL1_00009
AmbAllergen, and Parallel beta-helix repeat: CCACVL1_21436, CCACVL1_18325, CCACVL1_18319, CCACVL1_11255, CCACVL1_10566, CCACVL1_04133, CCACVL1_00560
Mixed, incl. ELM2 domain, and Protein of unknown function (DUF740): CCACVL1_18701, CCACVL1_11486, CCACVL1_06594, CCACVL1_04511, CCACVL1_00009
Mixed, incl. Cellular response to virus, and Spartin-like: CCACVL1_23165, CCACVL1_15088, CCACVL1_13994, CCACVL1_11801, CCACVL1_11009, CCACVL1_10324, CCACVL1_09021, CCACVL1_04821, CCACVL1_03255, CCACVL1_00523
Mixed, incl. Cellular response to virus, and Spartin-like: CCACVL1_23165, CCACVL1_15088, CCACVL1_11801, CCACVL1_10324, CCACVL1_00523
Mixed, incl. Plant specific eukaryotic initiation factor 4B, and Myb family transcription factor HRS1-like: CCACVL1_24287, CCACVL1_21929, CCACVL1_21492, CCACVL1_15417, CCACVL1_14759, CCACVL1_12706
Mixed, incl. High mobility group protein HMGA, and Heavy-metal-associated domain: CCACVL1_28580, CCACVL1_27008, CCACVL1_23975, CCACVL1_10700, CCACVL1_03783, CCACVL1_03438
Mixed, incl. VQ motif, and Protein MAINTENANCE OF MERISTEMS-like: CCACVL1_30939, CCACVL1_26903, CCACVL1_26739, CCACVL1_26552, CCACVL1_26188, CCACVL1_26040, CCACVL1_23861, CCACVL1_23582, CCACVL1_22527, CCACVL1_21349, CCACVL1_20279, CCACVL1_20174, CCACVL1_19008, CCACVL1_18059, CCACVL1_18001, CCACVL1_16741, CCACVL1_16585, CCACVL1_16393, CCACVL1_15686, CCACVL1_13797, CCACVL1_13014, CCACVL1_10389, CCACVL1_07371, CCACVL1_07378, CCACVL1_06506, CCACVL1_05976, CCACVL1_04716, CCACVL1_03416, CCACVL1_00096, CCACVL1_00097
Mixed, incl. Protein MAINTENANCE OF MERISTEMS-like, and beta-N-acetylglucosaminylglycopeptide beta-1,4-galactosyltransferase activity: CCACVL1_30939, CCACVL1_26903, CCACVL1_26739, CCACVL1_26552, CCACVL1_26188, CCACVL1_26040, CCACVL1_23861, CCACVL1_23582, CCACVL1_21349, CCACVL1_20279, CCACVL1_20174, CCACVL1_18059, CCACVL1_16741, CCACVL1_13797, CCACVL1_13014, CCACVL1_10389, CCACVL1_07371, CCACVL1_03416, CCACVL1_00096, CCACVL1_00097
Mixed, incl. Protein MAINTENANCE OF MERISTEMS-like, and VQ motif-containing protein 15/22: CCACVL1_30939, CCACVL1_26739, CCACVL1_26552, CCACVL1_26040, CCACVL1_23861, CCACVL1_21349, CCACVL1_20174, CCACVL1_18059, CCACVL1_16741, CCACVL1_13797, CCACVL1_10389, CCACVL1_07371, CCACVL1_00096, CCACVL1_00097
Mixed, incl. Protein MAINTENANCE OF MERISTEMS-like, and VQ motif-containing protein 15/22: CCACVL1_26552, CCACVL1_26040, CCACVL1_21349, CCACVL1_16741, CCACVL1_10389, CCACVL1_00096, CCACVL1_00097
Mixed, incl. Protein MAINTENANCE OF MERISTEMS-like, and Flavonol metabolic process: CCACVL1_30939, CCACVL1_23861, CCACVL1_20174, CCACVL1_18059, CCACVL1_13797, CCACVL1_07371
Mixed, incl. beta-N-acetylglucosaminylglycopeptide beta-1,4-galactosyltransferase activity, and UDP-galactose transmembrane transport: CCACVL1_26903, CCACVL1_26188, CCACVL1_23582, CCACVL1_20279, CCACVL1_03416
VQ motif: CCACVL1_22527, CCACVL1_16585, CCACVL1_16393, CCACVL1_15686, CCACVL1_05976, CCACVL1_04716
Mostly uncharacterized, incl. Protein SIEVE ELEMENT OCCLUSION, and Expansin/pollen allergen, DPBB domain: CCACVL1_30737, CCACVL1_29242, CCACVL1_28715, CCACVL1_27630, CCACVL1_27562, CCACVL1_26384, CCACVL1_25129, CCACVL1_24891, CCACVL1_24888, CCACVL1_24314, CCACVL1_24260, CCACVL1_24257, CCACVL1_23335, CCACVL1_21570, CCACVL1_21386, CCACVL1_21167, CCACVL1_21104, CCACVL1_19263, CCACVL1_17780, CCACVL1_17443, CCACVL1_17209, CCACVL1_16940, CCACVL1_16920, CCACVL1_16528, CCACVL1_16011, CCACVL1_15675, CCACVL1_15355, CCACVL1_15170, CCACVL1_13793, CCACVL1_12987, CCACVL1_12896, CCACVL1_12567, CCACVL1_12111, CCACVL1_11929, CCACVL1_11911, CCACVL1_11035, CCACVL1_09954, CCACVL1_09851, CCACVL1_09167, CCACVL1_08844, CCACVL1_08610, CCACVL1_07945, CCACVL1_07881, CCACVL1_07177, CCACVL1_06786, CCACVL1_06071, CCACVL1_06011, CCACVL1_05165, CCACVL1_05101, CCACVL1_04253, CCACVL1_02100, CCACVL1_01965, CCACVL1_00502, CCACVL1_00331, CCACVL1_00209
Mostly uncharacterized, incl. Protein SIEVE ELEMENT OCCLUSION, and PAR1 protein: CCACVL1_30737, CCACVL1_29242, CCACVL1_27562, CCACVL1_26384, CCACVL1_25129, CCACVL1_24891, CCACVL1_24888, CCACVL1_24260, CCACVL1_24257, CCACVL1_23335, CCACVL1_21570, CCACVL1_21386, CCACVL1_21167, CCACVL1_21104, CCACVL1_19263, CCACVL1_17780, CCACVL1_17209, CCACVL1_16940, CCACVL1_16920, CCACVL1_16528, CCACVL1_15675, CCACVL1_15355, CCACVL1_15170, CCACVL1_13793, CCACVL1_12987, CCACVL1_12896, CCACVL1_12567, CCACVL1_12111, CCACVL1_11929, CCACVL1_11911, CCACVL1_11035, CCACVL1_09954, CCACVL1_09851, CCACVL1_09167, CCACVL1_08610, CCACVL1_07881, CCACVL1_07177, CCACVL1_06786, CCACVL1_06071, CCACVL1_06011, CCACVL1_05165, CCACVL1_05101, CCACVL1_02100, CCACVL1_01965, CCACVL1_00502, CCACVL1_00331, CCACVL1_00209
Mixed, incl. Protein SIEVE ELEMENT OCCLUSION, and Protein of unknown function DUF1442: CCACVL1_30737, CCACVL1_29242, CCACVL1_25129, CCACVL1_24891, CCACVL1_24888, CCACVL1_24260, CCACVL1_24257, CCACVL1_23335, CCACVL1_21570, CCACVL1_21386, CCACVL1_19263, CCACVL1_17780, CCACVL1_17209, CCACVL1_16940, CCACVL1_16920, CCACVL1_16528, CCACVL1_15675, CCACVL1_15355, CCACVL1_15170, CCACVL1_13793, CCACVL1_12987, CCACVL1_12896, CCACVL1_12567, CCACVL1_12111, CCACVL1_11929, CCACVL1_11911, CCACVL1_11035, CCACVL1_09954, CCACVL1_09851, CCACVL1_09167, CCACVL1_08610, CCACVL1_07177, CCACVL1_06786, CCACVL1_06011, CCACVL1_05101, CCACVL1_02100, CCACVL1_01965, CCACVL1_00209
Mixed, incl. Protein SIEVE ELEMENT OCCLUSION, and Coactivator CBP, KIX domain superfamily: CCACVL1_30737, CCACVL1_29242, CCACVL1_25129, CCACVL1_24891, CCACVL1_24888, CCACVL1_24260, CCACVL1_24257, CCACVL1_23335, CCACVL1_21570, CCACVL1_21386, CCACVL1_19263, CCACVL1_17209, CCACVL1_16940, CCACVL1_16528, CCACVL1_15675, CCACVL1_15170, CCACVL1_13793, CCACVL1_12987, CCACVL1_12567, CCACVL1_12111, CCACVL1_11929, CCACVL1_11911, CCACVL1_11035, CCACVL1_09851, CCACVL1_09167, CCACVL1_08610, CCACVL1_07177, CCACVL1_06011, CCACVL1_05101, CCACVL1_02100, CCACVL1_01965, CCACVL1_00209
Mixed, incl. Protein SIEVE ELEMENT OCCLUSION, and Transcription activator GLK1/2-like: CCACVL1_30737, CCACVL1_25129, CCACVL1_24891, CCACVL1_24888, CCACVL1_24260, CCACVL1_24257, CCACVL1_21570, CCACVL1_21386, CCACVL1_19263, CCACVL1_17209, CCACVL1_16528, CCACVL1_15675, CCACVL1_15170, CCACVL1_13793, CCACVL1_12567, CCACVL1_09851, CCACVL1_08610, CCACVL1_07177, CCACVL1_02100, CCACVL1_01965
Mixed, incl. Protein SIEVE ELEMENT OCCLUSION, and Transcription activator GLK1/2-like: CCACVL1_25129, CCACVL1_24888, CCACVL1_24260, CCACVL1_24257, CCACVL1_21570, CCACVL1_17209, CCACVL1_15675, CCACVL1_15170, CCACVL1_13793, CCACVL1_08610, CCACVL1_07177, CCACVL1_02100
